hypusine biosynthesis in Minicystis rosea
Subsystem of Minicystis-rosea (paromita98/RECONSTRUCTION-OF-GENOME-SCALE-METABOLIC-MODEL), a genome-scale metabolic model of Minicystis rosea. It holds 4 reactions and 1 gene.

reaction | equation | compartment | EC | gene rule | PMID
rxn07308_c0: spermidine:NAD+ oxidoreductase | 2 H+ + NADH + Dehydrospermidine => NAD + Spermidine | cytosol | 2.5.1.46, 1.1.1.249 | NZ_CP016211_1_7011471_7010626 | -
rxn06900_c0: Spermidine:eIF5A-lysine 4-aminobutyltransferase (propane-1,3-diamine-forming) | Spermidine + [enzyme]-lysine <=> H+ + 1,3-Propanediamine + [eIF5A-precursor]-deoxyhypusine | cytosol | 2.5.1.46, 1.1.1.249 | NZ_CP016211_1_7011471_7010626 | -
rxn07310_c0: dehydrospermidine:[enzyme]-lysine N-4-aminobutylidenetransferase | [enzyme]-lysine + Dehydrospermidine <=> 1,3-Propanediamine + N-(4-Aminobutylidene)-[enzyme]-lysine | cytosol | 2.5.1.46, 1.1.1.249 | NZ_CP016211_1_7011471_7010626 | -
rxn07309_c0: [eIF5A-precursor]-deoxyhypusine:NAD+ oxidoreductase | H+ + NADH + N-(4-Aminobutylidene)-[enzyme]-lysine => NAD + [eIF5A-precursor]-deoxyhypusine | cytosol | 2.5.1.46, 1.1.1.249 | NZ_CP016211_1_7011471_7010626 | -